Path2Models BMID000000141975: Aflatoxin biosynthesis
Organism: Pseudogulbenkiania sp. (strain NH8B)
1 reaction and 5 genes.
The model assigns no subsystems; reactions are grouped by the KEGG pathway of their KEGG reaction, so a group may be only a fragment of its pathway. Arrows are two-way because the pipeline did not curate directions.

- H(+) + malonyl-CoA(5-) + ADP + phosphate <=> acetyl-CoA(4-) + ATP + bicarbonate in the intracellular. Acetyl-CoA:carbon-dioxide ligase (ADP-forming) (EC 6.4.1.2), encoded by NH8B_1503 or NH8B_2608 or NH8B_3390 or NH8B_3391 or NH8B_3894.